Creatine biosynthesis in Albugo candida

Class: Amine and polyamine biosynthesis. Proteins placed by automatic annotation (unreviewed entries).

Other members. Genes: BN9_042470 (A0A024G9P6)
